RNA biosynthesis > RNA polymerase II-dependent transcription > transcription termination > helicase (SEN1)
Quercus lobata, MapMan bin assignment (PLAZA 5.0)

Identifier: 15.3.6.1
Parent bin: RNA biosynthesis > RNA polymerase II-dependent transcription > transcription termination

Genes assigned to this bin (1):
- QL05p088801
